Pathway: Glycerophospholipid metabolism - Geobacillus thermoleovorans KCTC 3570
KEGG pathway gtk00564
Organism: Geobacillus thermoleovorans KCTC 3570 (Prokaryotes > Bacteria > Bacilli > Geobacillus)
Genes are placed on KEGG's reference pathway by orthology. The organism may not use every step.
Class: Metabolism > Lipid metabolism

## Phosphatidylethanolamine (PE) biosynthesis, PA => PS => PE (module M00093, complete in this genome)
(1) Phosphatidate => CDP-diacylglycerol. CTP + Phosphatidate <=> Diphosphate + CDP-diacylglycerol (R01799, EC 2.7.7.41). Catalysed by phosphatidate cytidylyltransferase: GT3570_05915.
(2) CDP-diacylglycerol => Phosphatidylserine. CDP-diacylglycerol + L-Serine <=> CMP + Phosphatidylserine (R01800, EC 2.7.8.8). Catalysed by CDP-diacylglycerol---serine O-phosphatidyltransferase: GT3570_12270.
(3) Phosphatidylserine => Phosphatidylethanolamine. Phosphatidylserine <=> Phosphatidylethanolamine + CO2 (R02055, EC 4.1.1.65). Catalysed by phosphatidylserine decarboxylase: GT3570_12265.

## Further reactions
- 1,2-Diacyl-sn-glycerol => Phosphatidate. ATP + 1,2-Diacyl-sn-glycerol <=> ADP + Phosphatidate (R02240, EC 2.7.1.107). Catalysed by diacylglycerol kinase (ATP): GT3570_01735, GT3570_04445.
- sn-Glycero-3-phosphocholine => sn-Glycerol 3-phosphate + Choline. sn-Glycero-3-phosphocholine + H2O <=> Choline + sn-Glycerol 3-phosphate (R01030, EC 3.1.4.46). Catalysed by glycerophosphoryl diester phosphodiesterase: GT3570_08640, GT3570_11320.
- sn-Glycerol 3-phosphate <=> Glycerone phosphate. sn-Glycerol 3-phosphate + NAD+ <=> Glycerone phosphate + NADH + H+ (R00842, EC 1.1.1.94). Catalysed by glycerol-3-phosphate dehydrogenase (NAD(P)+): gpsA (GT3570_10575).
- 1-Acyl-sn-glycerol 3-phosphate => Phosphatidate. Phosphatidate + CoA <=> 1-Acyl-sn-glycerol 3-phosphate + Acyl-CoA (R02241, EC 2.3.1.51). Catalysed by 1-acyl-sn-glycerol-3-phosphate acyltransferase: GT3570_10605.
- sn-Glycerol 1-phosphate => Heptaprenylglyceryl phosphate. sn-Glycerol 1-phosphate + all-trans-Heptaprenyl diphosphate <=> Heptaprenylglyceryl phosphate + Diphosphate (R12699, EC 2.5.1.-). Catalysed by heptaprenylglyceryl phosphate synthase: GT3570_01490.
- Heptaprenylglycerol => Diacetylheptaprenylglycerol. Heptaprenylglycerol + 2 Acetyl-CoA <=> Diacetylheptaprenylglycerol + 2 CoA (R12701, EC 2.3.1.-). Catalysed by heptaprenylglycerol acetyltransferase: GT3570_15010.
- sn-Glycerol 3-phosphate <=> Glycerone phosphate. sn-Glycerol 3-phosphate + NADP+ <=> Glycerone phosphate + NADPH + H+ (R00844, EC 1.1.1.94). Catalysed by glycerol-3-phosphate dehydrogenase (NAD(P)+): gpsA.
- sn-Glycerol 3-phosphate <=> Glycerone phosphate. sn-Glycerol 3-phosphate + FAD <=> Glycerone phosphate + FADH2 (R00848, EC 1.1.5.3). Catalysed by glycerol-3-phosphate dehydrogenase: GT3570_10250.
- sn-Glycerol 3-phosphate => 1-Acyl-sn-glycerol 3-phosphate. Acyl phosphate + sn-Glycerol 3-phosphate <=> 1-Acyl-sn-glycerol 3-phosphate + Orthophosphate (R12241, EC 2.3.1.275). Catalysed by acyl phosphate:glycerol-3-phosphate acyltransferase: GT3570_08440.
- sn-Glycero-3-phosphoethanolamine => Ethanolamine + sn-Glycerol 3-phosphate. sn-Glycero-3-phosphoethanolamine + H2O <=> Ethanolamine + sn-Glycerol 3-phosphate (R01470, EC 3.1.4.46). Catalysed by glycerophosphoryl diester phosphodiesterase: GT3570_08640, GT3570_11320.
- CDP-diacylglycerol => Phosphatidylglycerophosphate. CDP-diacylglycerol + sn-Glycerol 3-phosphate <=> CMP + Phosphatidylglycerophosphate (R01801, EC 2.7.8.5). Catalysed by CDP-diacylglycerol---glycerol-3-phosphate 3-phosphatidyltransferase: GT3570_06110.
- Phosphatidylglycerol => Cardiolipin. 2 Phosphatidylglycerol <=> Cardiolipin + Glycerol (R07390, EC 2.7.8.-). Catalysed by cardiolipin synthase A/B: GT3570_04000, GT3570_16690.

## Modules complete in this genome
- Phosphatidylethanolamine (PE) biosynthesis, PA => PS => PE (M00093)
